Pathway: Polycomb repressive complex - Neoarius graeffei (lesser salmon catfish)
KEGG pathway ngra03083
Organism: Neoarius graeffei (lesser salmon catfish) (Eukaryotes > Animals > Fishes > Siluriformes)
The steps and any description are KEGG's general ones. This genome's genes are matched to them by orthology.
Class: Genetic Information Processing > Chromosome

Genes
* skp1 (132895336): S-phase kinase-associated protein 1 [K03094]
* csnk2b (132870781): casein kinase II subunit beta [K03115]
* max (132882694): Max protein [K04453]
* 132894328: Max protein [K04453]
* ep300b (132870578): (RefSeq) histone acetyltransferase p300 isoform X1 [K04498; EC 2.3.1.48]
* crebbpa (132874879): (RefSeq) CREB-binding protein isoform X1 [K04498; EC 2.3.1.48]
* ep300a (132898306): (RefSeq) histone acetyltransferase p300 [K04498; EC 2.3.1.48]
* tfdp1b (132866087): transcription factor Dp-1 [K04683]
* tfdp1a (132891804): transcription factor Dp-1 [K04683]
* hdac1 (132870817): (RefSeq) histone deacetylase 1 [K06067; EC 3.5.1.98]
* 132871970: histone deacetylase 2-like [K06067; EC 3.5.1.98]
* 132876228: histone deacetylase 2 [K06067; EC 3.5.1.98]
* ube2d2l (132868294): (RefSeq) ubiquitin-conjugating enzyme E2D 2 (UBC4/5 homolog, yeast), like [K06689; EC 2.3.2.23]
* ube2d2 (132882056): (RefSeq) ubiquitin-conjugating enzyme E2 D2 [K06689; EC 2.3.2.23]
* ube2d3 (132889301): (RefSeq) ubiquitin-conjugating enzyme E2 D3 isoform X1 [K06689; EC 2.3.2.23]
* ube2d4 (132892803): (RefSeq) ubiquitin-conjugating enzyme E2 D4 isoform X1 [K06689; EC 2.3.2.23]
* ube2d1a (132893756): (RefSeq) ubiquitin-conjugating enzyme E2 D1a [K06689; EC 2.3.2.23]
* ube2d1b (132898151): (RefSeq) ubiquitin-conjugating enzyme E2 D1b [K06689; EC 2.3.2.23]
* bap1 (132874090): (RefSeq) ubiquitin carboxyl-terminal hydrolase BAP1 isoform X1 [K08588; EC 3.4.19.12]
* yy1b (132883777): transcription factor YY [K09201]
* yy1a (132894364): transcription factor YY [K09201]
* e2f6 (132883815): transcription factor E2F6 [K09390]
* 132870610: forkhead box protein K [K09404]
* foxk2a (132898296): forkhead box protein K [K09404]
* foxk1 (132900777): forkhead box protein K [K09404]
* ogt.1 (132890534): (RefSeq) UDP-N-acetylglucosamine--peptide N-acetylglucosaminyltransferase 110 kDa subunit isoform X1 [K09667; EC 2.4.1.255]
* kdm2aa (132889657): (RefSeq) lysine (K)-specific demethylase 2Aa isoform X1 [K10276; EC 1.14.11.27]
* kdm2ab (132890471): (RefSeq) lysine-specific demethylase 2A isoform X1 [K10276; EC 1.14.11.27]
* kdm2ba (132892720): (RefSeq) lysine (K)-specific demethylase 2Ba isoform X1 [K10276; EC 1.14.11.27]
* rnf2 (132901712): (RefSeq) E3 ubiquitin-protein ligase RING2 [K10695; EC 2.3.2.27]
* rbbp7 (132899650): histone-binding protein RBBP4 [K10752]
* rbbp4 (132900632): histone-binding protein RBBP4 [K10752]
* ezh2 (132867217): (RefSeq) histone-lysine N-methyltransferase EZH2 isoform X1 [K11430; EC 2.1.1.356]
* cbx4 (132868613): E3 SUMO-protein ligase CBX4 [K11452; EC 2.3.2.-]
* 132884725: E3 SUMO-protein ligase CBX4 [K11452; EC 2.3.2.-]
* cbx7a (132870579): chromobox protein 7 [K11454]
* cbx7b (132898307): chromobox protein 7 [K11454]
* cbx8a (132868614): chromobox protein 8 [K11455]
* cbx8b (132884727): chromobox protein 8 [K11455]
* phc1 (132886353): polyhomeotic-like protein 1 [K11456]
* phc2b (132885120): polyhomeotic-like protein 2 [K11457]
* phc2a (132897011): polyhomeotic-like protein 2 [K11457]
* 132867602: polycomb group RING finger protein 4 [K11459]
* bmi1b (132871482): polycomb group RING finger protein 4 [K11459]
* 132886954: polycomb protein SCMH1 [K11461]
* eed (132866113): polycomb protein EED [K11462]
* suz12a (132868430): polycomb protein SUZ12 [K11463]
* suz12b (132884709): polycomb protein SUZ12 [K11463]
* scml2 (132874733): sex comb on midleg-like protein 2 [K11465]
* 132896663: sex comb on midleg-like protein 2 [K11465]
* phf1 (132868021): PHD finger protein 1 [K11467]
* yaf2 (132881771): YY1-associated factor 2 [K11468]
* rybpb (132885023): RING1 and YY1-binding protein [K11469]
* rybpa (132896850): RING1 and YY1-binding protein [K11469]
* pcgf6 (132889475): polycomb group RING finger protein 6 [K11470]
* asxl2 (132894383): additional sex combs-like protein [K11471]
* asxl1 (132897054): additional sex combs-like protein [K11471]
* jarid2b (132870772): protein Jumonji [K11478]
* jarid2a (132886560): protein Jumonji [K11478]
* aurkb (132868393): (RefSeq) aurora kinase B isoform X1 [K11479; EC 2.7.11.1]
* mtf2 (132871900): metal regulatory transcription factor 2 [K11485]
* phf19 (132893329): PHD finger protein 19 [K11486]
* 132881984: polycomb group RING finger protein 3 [K11488]
* pcgf5a (132893730): polycomb group RING finger protein 5 [K11489]
* pcgf5b (132898279): polycomb group RING finger protein 5 [K11489]
* cbx3a (132900856): chromobox protein 3 [K11586]
* dcaf7 (132868859): DDB1- and CUL4-associated factor 7 [K11805]
* usp7 (132868265): (RefSeq) ubiquitin carboxyl-terminal hydrolase 7 [K11838; EC 3.4.19.12]
* usp45 (132871411): (RefSeq) ubiquitin carboxyl-terminal hydrolase 45 isoform X1 [K11844; EC 3.4.19.12]
* usp16 (132900949): (RefSeq) ubiquitin carboxyl-terminal hydrolase 16 isoform X1 [K11844; EC 3.4.19.12]
* tex10 (132867334): pre-rRNA-processing protein IPI1 [K14827]
* wdr5 (132894859): COMPASS component SWD3 [K14963]
* hcfc1b (132893388): host cell factor 1 [K14966]
* ezh1 (132868849): (RefSeq) histone-lysine N-methyltransferase EZH1 isoform X1 [K17451; EC 2.1.1.356]
* aebp2 (132870226): zinc finger protein AEBP2 [K17452]
* auts2b (132901406): autism susceptibility gene 2 protein [K23214]
* bcor (132875232): bcl-6 corepressor [K23215]
* mbd6 (132884820): methyl-CpG-binding domain protein 5 [K23219]
* mgaa (132894500): MAX gene-associated protein [K23399]
* fbrsl1 (132872619): fibrosin-1-like protein [K26254]
* lcor (132874995): ligand-dependent corepressor [K26260]
